Organism: Candidatus Nitrosopumilus koreensis AR1, genome GCF_000299365.1 (Nitrososphaerota); 3 of 8 orthologous groups of one pathway present.

- Rpe, Ribulose-5-phosphate 3-epimerase (COG0036; EC 5.1.3.1): NKOR_RS01370 (WP_014962568.1, 555 aa)
  D-ribulose 5-phosphate = D-xylulose 5-phosphate
- RpiA, Ribose 5-phosphate isomerase A (COG0120; EC 5.3.1.6): NKOR_RS00935 (WP_014962493.1, 224 aa)
  aldehydo-D-ribose 5-phosphate = D-ribulose 5-phosphate
- TalB, Transaldolase (COG0176; EC 2.2.1.2): NKOR_RS01380 (WP_014962570.1, 221 aa)
  D-sedoheptulose 7-phosphate + D-glyceraldehyde 3-phosphate = D-erythrose 4-phosphate + beta-D-fructose 6-phosphate
Not found in this genome: Zwf (COG0364), Pgl (COG0363), Gnd (COG0362), RpiB (COG0698), TktA (COG0021)

Pathway or system: Pentose phosphate pathway.
